Organism: Eutrema salsugineum
Source: PlantRegMap
Method: promoter motif matches that lie in conserved elements or pass the FunTFBS conservation filter

Targets with a functional binding site (FunTFBS) (65):
Thhalv10000734m.g Thhalv10000744m.g Thhalv10000852m.g Thhalv10001086m.g Thhalv10001761m.g Thhalv10003962m.g Thhalv10004060m.g Thhalv10004063m.g Thhalv10004207m.g Thhalv10005342m.g Thhalv10006702m.g Thhalv10006789m.g Thhalv10006912m.g Thhalv10006925m.g Thhalv10007051m.g Thhalv10007428m.g Thhalv10008114m.g Thhalv10008732m.g Thhalv10010752m.g Thhalv10011142m.g Thhalv10011381m.g Thhalv10011528m.g Thhalv10011841m.g Thhalv10012551m.g Thhalv10012987m.g
Thhalv10013266m.g Thhalv10013350m.g Thhalv10013548m.g Thhalv10013787m.g Thhalv10013814m.g Thhalv10014008m.g Thhalv10014963m.g Thhalv10015093m.g Thhalv10015542m.g Thhalv10015839m.g Thhalv10015877m.g Thhalv10015969m.g Thhalv10016218m.g Thhalv10016255m.g Thhalv10016386m.g Thhalv10017200m.g Thhalv10017410m.g Thhalv10018077m.g Thhalv10018086m.g Thhalv10018268m.g Thhalv10018619m.g Thhalv10019886m.g Thhalv10020404m.g Thhalv10020705m.g Thhalv10020797m.g
Thhalv10020816m.g Thhalv10020932m.g Thhalv10021619m.g Thhalv10023264m.g Thhalv10024165m.g Thhalv10024193m.g Thhalv10024371m.g Thhalv10024457m.g Thhalv10024708m.g Thhalv10025082m.g Thhalv10026626m.g Thhalv10026963m.g Thhalv10027816m.g Thhalv10027844m.g Thhalv10028715m.g

Targets with a motif in a conserved element (235):
Thhalv10006800m.g, Thhalv10005520m.g, Thhalv10007628m.g, Thhalv10025981m.g, Thhalv10010211m.g, Thhalv10021763m.g, Thhalv10013224m.g, Thhalv10028089m.g, Thhalv10013521m.g, Thhalv10024206m.g, Thhalv10015340m.g, Thhalv10000147m.g, Thhalv10016498m.g, Thhalv10017127m.g, Thhalv10020649m.g, Thhalv10001515m.g, Thhalv10012372m.g, Thhalv10009743m.g, Thhalv10007980m.g, Thhalv10005743m.g, Thhalv10010100m.g, Thhalv10018516m.g, Thhalv10017336m.g, Thhalv10026375m.g, Thhalv10028814m.g,
Thhalv10002594m.g, Thhalv10022261m.g, Thhalv10007909m.g, Thhalv10008119m.g, Thhalv10002625m.g, Thhalv10013769m.g, Thhalv10018511m.g, Thhalv10014094m.g, Thhalv10020724m.g, Thhalv10004181m.g, Thhalv10011467m.g, Thhalv10016316m.g, Thhalv10024261m.g, Thhalv10013004m.g, Thhalv10017008m.g, Thhalv10023391m.g, Thhalv10016907m.g, Thhalv10021655m.g, Thhalv10012422m.g, Thhalv10021713m.g, Thhalv10007813m.g, Thhalv10004061m.g, Thhalv10009880m.g, Thhalv10007195m.g, Thhalv10022561m.g,
Thhalv10022927m.g, Thhalv10008190m.g, Thhalv10025336m.g, Thhalv10005455m.g, Thhalv10016942m.g, Thhalv10019190m.g, Thhalv10005466m.g, Thhalv10008803m.g, Thhalv10016783m.g, Thhalv10021083m.g, Thhalv10018620m.g, Thhalv10028549m.g, Thhalv10014448m.g, Thhalv10022195m.g, Thhalv10008513m.g, Thhalv10023513m.g, Thhalv10022917m.g, Thhalv10020425m.g, Thhalv10008926m.g, Thhalv10017655m.g, Thhalv10022398m.g, Thhalv10000418m.g, Thhalv10004269m.g, Thhalv10024272m.g, Thhalv10020207m.g,
Thhalv10020083m.g, Thhalv10007484m.g, Thhalv10014921m.g, Thhalv10025433m.g, Thhalv10001583m.g, Thhalv10028301m.g, Thhalv10009638m.g, Thhalv10005618m.g, Thhalv10016146m.g, Thhalv10017217m.g, Thhalv10023331m.g, Thhalv10005943m.g, Thhalv10009143m.g, Thhalv10012959m.g, Thhalv10022913m.g, Thhalv10014199m.g, Thhalv10012882m.g, Thhalv10021885m.g, Thhalv10010833m.g, Thhalv10005388m.g, Thhalv10007458m.g, Thhalv10024776m.g, Thhalv10008210m.g, Thhalv10010234m.g, Thhalv10017881m.g,
Thhalv10005149m.g, Thhalv10019840m.g, Thhalv10022041m.g, Thhalv10012678m.g, Thhalv10006584m.g, Thhalv10002559m.g, Thhalv10022572m.g, Thhalv10000136m.g, Thhalv10005782m.g, Thhalv10009017m.g, Thhalv10010717m.g, Thhalv10004850m.g, Thhalv10022059m.g, Thhalv10015707m.g, Thhalv10028626m.g, Thhalv10028803m.g, Thhalv10025049m.g, Thhalv10007953m.g, Thhalv10024590m.g, Thhalv10003548m.g, Thhalv10004096m.g, Thhalv10003526m.g, Thhalv10016968m.g, Thhalv10013607m.g, Thhalv10016066m.g,
Thhalv10016605m.g, Thhalv10004734m.g, Thhalv10024324m.g, Thhalv10015816m.g, Thhalv10018794m.g, Thhalv10005188m.g, Thhalv10023745m.g, Thhalv10015895m.g, Thhalv10026711m.g, Thhalv10014966m.g, Thhalv10020521m.g, Thhalv10004624m.g, Thhalv10022432m.g, Thhalv10004009m.g, Thhalv10005819m.g, Thhalv10022442m.g, Thhalv10013984m.g, Thhalv10027450m.g, Thhalv10012885m.g, Thhalv10025183m.g, Thhalv10019232m.g, Thhalv10004892m.g, Thhalv10028479m.g, Thhalv10026003m.g, Thhalv10005373m.g,
Thhalv10008200m.g, Thhalv10021789m.g, Thhalv10027318m.g, Thhalv10016028m.g, Thhalv10024915m.g, Thhalv10026757m.g, Thhalv10006355m.g, Thhalv10008405m.g, Thhalv10017966m.g, Thhalv10028347m.g, Thhalv10003424m.g, Thhalv10000094m.g, Thhalv10012511m.g, Thhalv10020660m.g, Thhalv10000243m.g, Thhalv10019986m.g, Thhalv10026551m.g, Thhalv10007737m.g, Thhalv10012494m.g, Thhalv10024873m.g, Thhalv10013098m.g, Thhalv10011761m.g, Thhalv10023548m.g, Thhalv10028010m.g, Thhalv10013016m.g,
Thhalv10017559m.g, Thhalv10000124m.g, Thhalv10016076m.g, Thhalv10026839m.g, Thhalv10016425m.g, Thhalv10008261m.g, Thhalv10002555m.g, Thhalv10006767m.g, Thhalv10004224m.g, Thhalv10024537m.g, Thhalv10006884m.g, Thhalv10012438m.g, Thhalv10021708m.g, Thhalv10009797m.g, Thhalv10008165m.g, Thhalv10012906m.g, Thhalv10005668m.g, Thhalv10002443m.g, Thhalv10001586m.g, Thhalv10020494m.g, Thhalv10018840m.g, Thhalv10013993m.g, Thhalv10016475m.g, Thhalv10009004m.g, Thhalv10010477m.g,
Thhalv10013064m.g, Thhalv10009666m.g, Thhalv10001956m.g, Thhalv10027504m.g, Thhalv10025798m.g, Thhalv10013616m.g, Thhalv10018925m.g, Thhalv10014716m.g, Thhalv10028954m.g, Thhalv10024624m.g, Thhalv10024538m.g, Thhalv10004278m.g, Thhalv10007807m.g, Thhalv10014732m.g, Thhalv10001014m.g, Thhalv10024250m.g, Thhalv10021667m.g, Thhalv10009946m.g, Thhalv10023246m.g, Thhalv10019397m.g, Thhalv10028863m.g, Thhalv10009042m.g, Thhalv10025865m.g, Thhalv10009953m.g, Thhalv10004138m.g,
Thhalv10000833m.g, Thhalv10010882m.g, Thhalv10023321m.g, Thhalv10015269m.g, Thhalv10024334m.g, Thhalv10000816m.g, Thhalv10025130m.g, Thhalv10014635m.g, Thhalv10004262m.g, Thhalv10027721m.g

Regulon: Thhalv10006202m.g targets
